Organism: Citrus clementina
Source: MapMan bin assignment (PLAZA 5.0)

Genes assigned to this bin (3):
- LOC18031202 (short-chain dehydrogenase TIC 32, chloroplastic)
- LOC18031308 (short-chain dehydrogenase TIC 32, chloroplastic)
- LOC18033027 (short-chain dehydrogenase TIC 32, chloroplastic)

MapMan bin: Protein translocation > chloroplast > inner envelope TIC translocation system > redox regulon complex > component Tic32
Identifier: 23.1.3.5.1
Parent bin: Protein translocation > chloroplast > inner envelope TIC translocation system > redox regulon complex
